ABC transporters - Corynebacterium vitaeruminis
KEGG pathway cvt02010
Organism: Corynebacterium vitaeruminis (Prokaryotes > Bacteria > Actinomycetota > Corynebacterium)
Derived from the reference map by orthology, which does not show that the pathway is active here.
Class: Environmental Information Processing > Membrane transport

Interactions and regulation (reference wiring, genes placed by orthology)
  Orthophosphate is linked to the complex of B843_10790 [pstB] + B843_10795 [pstA] + B843_10800 [pstC] + B843_10805 [pstS] (relation type not given).
  Lipopolysaccharide is linked to the complex of B843_00795 [wzt] + B843_00800 [wzm] (relation type not given).
  Taurine is linked to the complex of B843_11730 [tauB]/B843_00040 [tauB] + B843_11740 [tauC]/B843_00030 [tauC] + B843_11735 [tauA]/B843_00035 [tauA] (relation type not given).
  Hemine is linked to the complex of B843_12740 [hrtA]/B843_04795 [hrtA] + B843_12745 [hrtB]/B843_04790 [hrtB] (relation type not given).
  Molybdate is linked to the complex of B843_02305 [modC] + B843_02310 [modA] (relation type not given).
  L-Glutamate is linked to the complex of B843_11655 [gluA] + B843_11640 [gluD] + B843_11645 [gluC] + B843_11650 [gluB] (relation type not given).
  Maltose/Maltodextrin is linked to B843_02135 [msmX] (relation type not given).
  Betaine/Choline/L-Proline is linked to the complex of B843_10215 [opuA] + B843_10205 [opuBD]/B843_10210 [opuBD] + B843_07115 [opuC] (relation type not given).
  Galactose oligosaccharide/Cyclomaltodextrin/Maltodextrin is linked to the complex of B843_02135 [msmX] + B843_02265 [ganQ] + B843_02260 [ganP] + B843_02255 [cycB] (relation type not given).
  L-Lysine is linked to the complex of B843_03900 [lysY] + B843_03895 [lysX2] + B843_03890 [lysX1] (relation type not given).
  Melibiose/Raffinose/Isomaltotriose is linked to B843_02135 [msmX] (relation type not given).
  Mannitol/D-Sorbitol is linked to B843_02135 [msmX] (relation type not given).
  D-Methionine is linked to the complex of B843_02760 [metN] + B843_02755 [metI] + B843_02765 [metQ] (relation type not given).
  Sucrose/Maltose/alpha,alpha-Trehalose is linked to B843_02135 [msmX] (relation type not given).
  alpha,alpha-Trehalose/Maltose is linked to the complex of B843_02990 [thuG] + B843_02995 [thuF] + B843_03000 [thuE] (relation type not given).
  Cellobiose is linked to B843_02135 [msmX] (relation type not given).
  alpha-1,5-L-Arabinobiose/alpha-1,5-L-Arabinotriose/alpha-1,5-L-Arabinotetraose is linked to B843_02135 [msmX] (relation type not given).
  Chitobiose is linked to B843_02135 [msmX] (relation type not given).
  Coelichelin/Fe-enterobactin is linked to the complex of B843_03770 [fagD] + B843_03780 [fepD] + B843_03765 [fepC] + B843_03775 [fepG] (relation type not given).
  D-Glucose/D-Mannose is linked to B843_02135 [msmX] (relation type not given).
  Zinc cation/Manganese/Fe2+ is linked to the complex of B843_00775 [troB] + B843_00785 [troD] + B843_00780 [troC] + B843_00770 [troA] (relation type not given).
  Cobalt ion is linked to the complex of B843_04055 [cbiQ] + B843_04045 [cbiM] + B843_04060 [cbiO] + B843_04050 [cbiN] (relation type not given).
  Nickel is linked to the complex of B843_04055 [cbiQ] + B843_04045 [cbiM] + B843_04060 [cbiO] (relation type not given).
  Biotin is linked to the complex of B843_08115 [bioN] + B843_08110 [bioM] + B843_08105 [bioY] (relation type not given).
  Biotin is linked to the complex of B843_05175 [ecfT]/B843_05475 [ecfT] + B843_08105 [bioY] (relation type not given).

Genes
  B843_11735: glycine betaine ABC transporter substrate-binding protein [K15551]
  B843_00035: taurine ABC transport system substrate-binding protein [K15551]
  B843_11740: ABC transporter permease [K15552]
  B843_00030: taurine transporter subunit [K15552]
  B843_11730: ABC transporter ATP-binding protein [K10831; EC 7.6.2.7]
  B843_00040: taurine ABC transport system ATP-binding protein [K10831; EC 7.6.2.7]
  B843_02310: putative molybdate transport system solute-binding protein [K02020]
  B843_02305: molybdate transport system permease [K02017; EC 7.3.2.5]
  B843_07115: glycine/betaine ABC transporter substrate-binding protein [K05845]
  B843_10205: choline transport system permease protein [K05846]
  B843_10210: transport system permease [K05846]
  B843_10215: transport system ATP-binding protein [K05847; EC 7.6.2.9]
  B843_02135: putative sugar ABC transport syste ATP-binding protein [K10112; EC 7.5.2.-]
  B843_02255: sugar-binding secreted protein [K15770]
  B843_02260: maltose transport system permease [K15771]
  B843_02265: putative sugar ABC transport system membrane protein [K15772]
  B843_03000: hypothetical protein [K10236]
  B843_02995: hypothetical protein [K10237]
  B843_02990: hypothetical protein [K10238]
  B843_10805: phosphate-binding protein [K02040]
  B843_10800: phosphate uptake system permease [K02037]
  B843_10795: phosphate ABC transporter permease [K02038]
  B843_10790: phosphate transporter ATP-binding protein [K02036; EC 7.3.2.1]
  B843_11650: glutamate ABC transport system, solute-binding protein [K10005]
  B843_11645: glutamate ABC transport system permease protein [K10006]
  B843_11640: glutamate ABC transport system, permease [K10007]
  B843_11655: glutamate transporter ATP-binding protein GluA [K10008; EC 7.4.2.1]
  B843_03890: amino acid ABC transporter amino acid-binding protein/permease [K17073]
  B843_03895: polar amino acid ABC transporter membrane subunit [K17074]
  B843_03900: ABC transporter ATP-binding protein [K17076]
  B843_02765: D-methionine-binding lipoprotein [K02073]
  B843_02755: methionine import system permease protein metI [K02072]
  B843_02760: methionine import ATP-binding protein MetN [K02071]
  B843_03770: ABC-type cobalamin/Fe3+-siderophores transport system, periplasmic component [K25286]
  B843_03780: iron ABC transporter permease [K23186]
  B843_03775: iron ABC transporter permease [K23187]
  B843_03765: iron ABC transporter ATP-binding protein [K23188; EC 7.2.2.17, 7.2.2.-]
  B843_00770: iron ABC transporter substrate-binding protein [K11707]
  B843_00780: hypothetical protein [K11708]
  B843_00785: hypothetical protein [K11709]
  B843_00775: Manganese/zinc/iron transport system ATP-binding protein [K11710; EC 7.2.2.5]
  B843_04050: cobalt transport protein CbiN [K02009]
  B843_04045: cobalt transport protein CbiM [K02007]
  B843_04055: cobalt ABC transporter permease CbiQ [K02008]
  B843_04060: cobalt transport system ATP binding protein [K02006]
  B843_08105: BioY family protein [K03523]
  B843_08115: cobalt subfamily permease [K16783]
  B843_08110: biotin ABC transport system ATP-binding protein [K16784; EC 7.6.2.-]
  B843_05175: hypothetical protein [K16785]
  B843_05475: ABC-type cobalt transport system, permease component [K16785]
  B843_00800: hypothetical protein [K09690]
  B843_00795: O-antigen export system ATP-binding protein [K09691; EC 7.5.2.14]
  B843_12745: hemin toxicity ABC transporter membrane protein [K09813]
  B843_04790: ABC transport system, permease [K09813]
  B843_12740: hemin toxicity ABC transporter ATP-binding protein [K09814; EC 7.6.2.-]
  B843_04795: ABC transport system, ATP-binding protein [K09814; EC 7.6.2.-]
  B843_03950: cell division protein FtsX [K09811]
  B843_03945: cell division ATP-binding protein [K09812]
  B843_03745: ATP-binding/permease protein cydC [K16012]
  B843_12875: ATP-binding/permease protein cydC [K16012]
  B843_12870: ATP-binding/permease protein cydD [K16013]
